A KEGG organism pathway
Organism: Gracilibacillus salinarum (Prokaryotes > Bacteria > Bacilli > Gracilibacillus)
Projected from a reference pathway through KEGG orthologs, so not all of it need apply to this organism.

[Reaction sequence 1]
(1) L-Arginine => Agmatine. L-Arginine <=> Agmatine + CO2 (R00566, EC 4.1.1.19). Catalysed by arginine decarboxylase: MUN87_00625.
(2) Agmatine => Putrescine. Agmatine + H2O <=> Putrescine + Urea (R01157, EC 3.5.3.11). Catalysed by agmatinase: speB (MUN87_09580).
(3) New starting compound: S-Adenosyl-L-methionine => S-Adenosylmethioninamine. S-Adenosyl-L-methionine + H+ <=> S-Adenosylmethioninamine + CO2 (R00178, EC 4.1.1.50). Catalysed by S-adenosylmethionine decarboxylase: speD (MUN87_05040).
(4) S-Adenosylmethioninamine + Putrescine => Spermidine. S-Adenosylmethioninamine + Putrescine <=> 5'-Methylthioadenosine + Spermidine (R01920, EC 2.5.1.16). Catalysed by spermidine synthase: MUN87_05170, speE (MUN87_09585).

[Reaction sequence 2]
(1) L-Glutamate => L-Glutamyl 5-phosphate. ATP + L-Glutamate <=> ADP + L-Glutamyl 5-phosphate (R00239, EC 2.7.2.11). Catalysed by glutamate 5-kinase: proB (MUN87_02225).
(2) L-Glutamyl 5-phosphate => L-Glutamate 5-semialdehyde. L-Glutamate 5-semialdehyde + Orthophosphate + NADP+ <=> L-Glutamyl 5-phosphate + NADPH + H+ (R03313, EC 1.2.1.41). Catalysed by glutamate-5-semialdehyde dehydrogenase: MUN87_02230.
(3) L-Glutamate 5-semialdehyde <=> (S)-1-Pyrroline-5-carboxylate. L-Glutamate 5-semialdehyde <=> (S)-1-Pyrroline-5-carboxylate + H2O (R03314). Non-enzymatic.
(4) (S)-1-Pyrroline-5-carboxylate <=> L-Proline. L-Proline + NADP+ <=> (S)-1-Pyrroline-5-carboxylate + NADPH + H+ (R01251, EC 1.5.1.2). Catalysed by pyrroline-5-carboxylate reductase: proC (MUN87_13735).

[Reaction sequence 3 (genes listed for only part of it)]
(1) L-Ornithine <=> L-Glutamate 5-semialdehyde. L-Ornithine + 2-Oxoglutarate <=> L-Glutamate 5-semialdehyde + L-Glutamate (R00667, EC 2.6.1.13). Catalysed by ornithine--oxo-acid transaminase: MUN87_19495.
(2) L-Glutamate 5-semialdehyde <=> (S)-1-Pyrroline-5-carboxylate. L-Glutamate 5-semialdehyde <=> (S)-1-Pyrroline-5-carboxylate + H2O (R03314). Non-enzymatic.
(3) (S)-1-Pyrroline-5-carboxylate <=> L-Proline. L-Proline + NAD+ <=> (S)-1-Pyrroline-5-carboxylate + NADH + H+ (R01248, EC 1.5.1.2). Catalysed by pyrroline-5-carboxylate reductase: proC. Alternatively: Reaction R01251 (proC), as in step 4 of reaction sequence 2.
(4) L-Proline => (S)-1-Pyrroline-5-carboxylate. Reaction R01253. No gene is listed for this step.

[Further reactions]
N4-Acetylaminobutanal => 4-Acetamidobutanoate. N4-Acetylaminobutanal + NAD+ + H2O <=> 4-Acetamidobutanoate + NADH + H+ (R05050, EC 1.2.1.3). Catalysed by aldehyde dehydrogenase (NAD+): MUN87_08155, MUN87_00180.
4-Guanidinobutanamide => 4-Guanidinobutanoate. 4-Guanidinobutanamide + H2O <=> 4-Guanidinobutanoate + Ammonia (R03180, EC 3.5.1.4). Catalysed by amidase: MUN87_15410, MUN87_15840.
4-Aminobutyraldehyde => 4-Aminobutanoate. 4-Aminobutyraldehyde + NADP+ + H2O <=> 4-Aminobutanoate + NADPH + H+ (R01986, EC 1.2.1.3). Catalysed by aldehyde dehydrogenase (NAD+): MUN87_08155, MUN87_00180.
4-Aminobutyraldehyde => 4-Aminobutanoate. 4-Aminobutyraldehyde + NAD+ + H2O <=> 4-Aminobutanoate + NADH + H+ (R02549, EC 1.2.1.3). Catalysed by aldehyde dehydrogenase (NAD+): MUN87_08155, MUN87_00180.
Putrescine => N-Acetylputrescine. Acetyl-CoA + Putrescine <=> CoA + N-Acetylputrescine (R01154, EC 2.3.1.57). Catalysed by diamine N-acetyltransferase: MUN87_18965.
Creatinine <=> Creatine. Creatinine + H2O <=> Creatine (R01884, EC 3.5.2.10). Catalysed by creatinine amidohydrolase: MUN87_11385.
Creatinine => N-Methylhydantoin. Creatinine + H2O <=> N-Methylhydantoin + Ammonia (R02922, EC 3.5.4.21). Catalysed by cytosine/creatinine deaminase: MUN87_07910, codA (MUN87_08110), MUN87_11355, MUN87_11360.
L-1-Pyrroline-3-hydroxy-5-carboxylate => Hydroxyproline. Hydroxyproline + NAD+ <=> L-1-Pyrroline-3-hydroxy-5-carboxylate + NADH + H+ (R03291, EC 1.5.1.2). Catalysed by pyrroline-5-carboxylate reductase: proC.
L-1-Pyrroline-3-hydroxy-5-carboxylate => Hydroxyproline. Hydroxyproline + NADP+ <=> L-1-Pyrroline-3-hydroxy-5-carboxylate + NADPH + H+ (R03293, EC 1.5.1.2). Catalysed by pyrroline-5-carboxylate reductase: proC.
L-erythro-4-Hydroxyglutamate => (4R)-4-Hydroxy-2-oxoglutarate. D-Aspartate + (4R)-4-Hydroxy-2-oxoglutarate <=> Oxaloacetate + L-erythro-4-Hydroxyglutamate (R05053, EC 2.6.1.21). Catalysed by D-alanine transaminase: dat (MUN87_07715).

This pathway is Arginine and proline metabolism - Gracilibacillus salinarum.
KEGG pathway gsm00330
Class: Metabolism > Amino acid metabolism

[Modules complete in this genome]
Polyamine biosynthesis, arginine => agmatine => putrescine => spermidine (M00133)
Proline biosynthesis, glutamate => proline (M00015)
